Organism: Intestinirhabdus alba. Proteins placed by automatic annotation (unreviewed entries).

Member: pyruvate, water dikinase (EC 2.7.9.2). Genes: ppsA (GJV78_11680, A0A6L6IJ91)
  pyruvate + ATP + H2O = phosphoenolpyruvate + AMP + phosphate + 2 H(+) [RHEA:11364]
Member: glucose-6-phosphate isomerase (EC 5.3.1.9). Genes: pgi (GJV78_17115, A0A6L6IQI9)
  alpha-D-glucose 6-phosphate = beta-D-fructose 6-phosphate [RHEA:11816]
Member: triose-phosphate isomerase (EC 5.3.1.1). Genes: tpiA (GJV78_12080, A0A6L6IK87), GJV78_19145 (A0A6L6IQW4)
  D-glyceraldehyde 3-phosphate = dihydroxyacetone phosphate [RHEA:18585]
Member: phosphoenolpyruvate carboxykinase (ATP) (EC 4.1.1.49). Genes: pckA (GJV78_15895, A0A6L6IND7)
  oxaloacetate + ATP = phosphoenolpyruvate + ADP + CO2 [RHEA:18617]

Pathway: gluconeogenesis (carbohydrate biosynthesis) in Intestinirhabdus alba.
